Pyridoxal 5'-phosphate salvage in Pseudokineococcus marinus

Class: Cofactor metabolism. Proteins placed by automatic annotation (unreviewed entries).

Sub-pathway: pyridoxal 5'-phosphate from pyridoxine 5'-phosphate
Step 1 of 1: pyridoxal 5'-phosphate synthase (EC 1.4.3.5). Genes: pdxH (HLB09_17280, A0A849BNN6)
  pyridoxine 5'-phosphate + O2 = pyridoxal 5'-phosphate + H2O2 [RHEA:15149]
  pyridoxamine 5'-phosphate + O2 + H2O = pyridoxal 5'-phosphate + H2O2 + NH4(+) [RHEA:15817]
